Organism: Dromas ardeola. Proteins placed by automatic annotation (unreviewed entries).

Sub-pathway: N-acetylputrescine from putrescine
Step 1 of 1: diamine N-acetyltransferase (EC 2.3.1.57). Genes: Sat1 (DROARD_R09537, A0A7K5XSY8)
  an alkane-alpha,omega-diamine + acetyl-CoA = an N-acetylalkane-alpha,omega-diamine + CoA + H(+) [RHEA:11116]
  spermine + acetyl-CoA = N(1)-acetylspermine + CoA + H(+) [RHEA:33099]
  spermidine + acetyl-CoA = N(1)-acetylspermidine + CoA + H(+) [RHEA:28150]

Pathway: putrescine degradation (amine and polyamine degradation) in Dromas ardeola.
